Pathway: Bacterial chemotaxis - Qipengyuania gelatinilytica
KEGG pathway qge02030
Organism: Qipengyuania gelatinilytica (Prokaryotes > Bacteria > Alphaproteobacteria > Qipengyuania)
Derived from the reference map by orthology, which does not show that the pathway is active here.
Class: Cellular Processes > Cell motility

Interactions and regulation (reference wiring, genes placed by orthology):
* K3136_11280 [cheA] activates K3136_11270 [cheY] and cheB/K3136_11500 [cheBR] by phosphorylation.
* cheB/K3136_11500 [cheBR] activates and inhibits K3136_11250 [mcp]/K3136_01685 [mcp] by demethylation.
* K3136_11250 [mcp]/K3136_01685 [mcp] activates the complex of K3136_11275 [cheW] + K3136_11280 [cheA].
* K3136_11260 [cheR]/K3136_11500 [cheBR] activates and inhibits K3136_11250 [mcp]/K3136_01685 [mcp] by methylation.

Genes:
* K3136_11250: HAMP domain-containing protein [K03406]
* K3136_01685: chemotaxis protein [K03406]
* K3136_11280: chemotaxis protein CheA [K03407; EC 2.7.13.3]
* K3136_11275: chemotaxis protein CheW [K03408]
* K3136_11270: response regulator [K03413]
* cheB (K3136_11265): chemotaxis-specific protein-glutamate methyltransferase CheB [K03412; EC 3.1.1.61, 3.5.1.44]
* K3136_11500: PAS domain-containing protein [K13924; EC 2.1.1.80, 3.1.1.61]
* K3136_11260: protein-glutamate O-methyltransferase CheR [K00575; EC 2.1.1.80]
